Coenzyme metabolism > tetrahydrofolate metabolism > p-aminobenzoate biosynthesis > aminodeoxychorismate lyase
Brassica rapa, MapMan bin assignment (PLAZA 5.0)

Identifier: 7.5.1.2
Parent bin: Coenzyme metabolism > tetrahydrofolate metabolism > p-aminobenzoate biosynthesis

Genes assigned to this bin (1):
- BraA03t10567Z
